# Sphingolipid metabolism - Paraglaciecola sp. T6c
KEGG pathway pat00600
Organism: Paraglaciecola sp. T6c (Prokaryotes > Bacteria > other Gammaproteobacteria > Paraglaciecola)
Derived from the reference map by orthology, which does not show that the pathway is active here.
Class: Metabolism > Lipid metabolism

[Reactions]
Digalactosylceramide => Galactosylceramide. Digalactosylceramide + H2O <=> Galactosylceramide + D-Galactose (R04019, EC 3.2.1.22). Catalysed by alpha-galactosidase: Patl_3687.
Sulfatide => Galactosylceramide. Sulfatide + H2O <=> Galactosylceramide + Sulfate (R04856, EC 3.1.6.1). Catalysed by arylsulfatase: Patl_0383.
Lactosylceramide => Glucosylceramide. Lactosylceramide + H2O <=> Glucosylceramide + D-Galactose (R03355, EC 3.2.1.23). Catalysed by beta-galactosidase: Patl_0804, Patl_0821, Patl_0832, Patl_4065.
alpha-D-Galactosyl-(1->4)-beta-D-galactosyl-(1->4)-beta-D-glucosyl-(1<->1)-ceramide => Lactosylceramide. alpha-D-Galactosyl-(1->4)-beta-D-galactosyl-(1->4)-beta-D-glucosyl-(1<->1)-ceramide + H2O <=> D-Galactose + Lactosylceramide (R03618, EC 3.2.1.22). Catalysed by alpha-galactosidase: Patl_3687.
